Pathway: Phenylalanine metabolism - Styela clava (leathery sea squirt)
KEGG pathway sclv00360
Organism: Styela clava (leathery sea squirt) (Eukaryotes > Animals > other Chordates > Tunicates)
Projected from a reference pathway through KEGG orthologs, so not all of it need apply to this organism.
Class: Metabolism > Amino acid metabolism

[Reactions]
Phenylpyruvate <=> L-Phenylalanine. L-Phenylalanine + 2-Oxoglutarate <=> Phenylpyruvate + L-Glutamate (R00694, EC 2.6.1.1, 2.6.1.5). Catalysed by tyrosine aminotransferase: 120347889; aspartate aminotransferase, cytoplasmic: 120347190; aspartate aminotransferase, mitochondrial: 120334175.
Phenylpyruvate => 2-Hydroxyphenylacetate. Phenylpyruvate + Oxygen <=> 2-Hydroxyphenylacetate + CO2 (R01372, EC 1.13.11.27). Catalysed by 4-hydroxyphenylpyruvate dioxygenase: 120337935, 120337959, 120347528.
Phenylacetaldehyde <=> Phenylacetic acid. Phenylacetaldehyde + NAD+ + H2O <=> Phenylacetic acid + NADH + H+ (R02536, EC 1.2.1.5). Catalysed by aldehyde dehydrogenase (NAD(P)+): 120326718.
Phenylacetaldehyde <=> Phenylacetic acid. Phenylacetaldehyde + NADP+ + H2O <=> Phenylacetic acid + NADPH + H+ (R02537, EC 1.2.1.5). Catalysed by aldehyde dehydrogenase (NAD(P)+): 120326718.
Phenylpyruvate <=> 2-Hydroxy-3-phenylpropenoate (R01378, EC 5.3.2.1). Catalysed by phenylpyruvate tautomerase: 120330639.
L-Phenylalanine => Phenethylamine. L-Phenylalanine <=> Phenethylamine + CO2 (R00699, EC 4.1.1.28). Catalysed by aromatic-L-amino-acid/L-tryptophan decarboxylase: 120344520, 120346561, 120346790, 120346792, 120346896.
Phenethylamine <=> Phenylacetaldehyde. Phenethylamine + Oxygen + H2O <=> Phenylacetaldehyde + Ammonia + Hydrogen peroxide (R02613, EC 1.4.3.4). Catalysed by monoamine oxidase: 120328581.
L-Phenylalanine => L-Tyrosine. Tetrahydrobiopterin + L-Phenylalanine + Oxygen <=> Dihydrobiopterin + L-Tyrosine + H2O (R01795, EC 1.14.16.1). Catalysed by phenylalanine-4-hydroxylase: 120330756.
